Organism: Homo sapiens
Evidence: text mining, prediction, high-throughput screens or automatic expansion of pathway diagrams; not curated as such by hand

Text-mined or predicted regulation:
Transcription factors without a cited paper, each regulates transcription of [this gene product]: TP53 [RegNetwork, TRED, DoRothEA confidence D]

Intercellular roles and location: cell surface, cell surface enzyme, extracellular, intracellular, plasma membrane, transmembrane

Target: PLPPR1
Identifier: Q8TBJ4
Protein name: Phospholipid phosphatase-related protein type 1